L-methionine biosynthesis via de novo pathway in Prevotella communis

Class: Amino-acid biosynthesis. Proteins placed by automatic annotation (unreviewed entries).

Sub-pathway: L-homoserine from L-aspartate
Step 1 of 3: aspartate kinase (EC 2.7.2.4). Genes: SAMN04487901_11555 (A0A1H0J037)
  L-aspartate + ATP = 4-phospho-L-aspartate + ADP [RHEA:23776]
Step 1 of 3: aspartate kinase (EC 2.7.2.4); homoserine dehydrogenase (EC 1.1.1.3). Genes: SAMN04487901_11060 (A0A1G7XDG5)
  L-aspartate + ATP = 4-phospho-L-aspartate + ADP [RHEA:23776]
  L-homoserine + NAD(+) = L-aspartate 4-semialdehyde + NADH + H(+) [RHEA:15757]
  L-homoserine + NADP(+) = L-aspartate 4-semialdehyde + NADPH + H(+) [RHEA:15761]
Step 2 of 3: aspartate-semialdehyde dehydrogenase (EC 1.2.1.11). Genes: asd (SAMN04487901_103168, A0A1G7TY94)
  L-aspartate 4-semialdehyde + phosphate + NADP(+) = 4-phospho-L-aspartate + NADPH + H(+) [RHEA:24284]

Sub-pathway: L-methionine from L-homocysteine (MetH route)
Step 1 of 1: methionine synthase (EC 2.1.1.13). Genes: SAMN04487901_11231 (A0A1G7Y0Y3)
  (6S)-5-methyl-5,6,7,8-tetrahydrofolate + L-homocysteine = (6S)-5,6,7,8-tetrahydrofolate + L-methionine [RHEA:11172]

Sub-pathway: O-acetyl-L-homoserine from L-homoserine
Step 1 of 1: homoserine O-acetyltransferase (EC 2.3.1.31). Genes: metAA (SAMN04487901_1169, A0A1H0EA13)
  L-homoserine + acetyl-CoA = O-acetyl-L-homoserine + CoA [RHEA:13701]
